Complex: Predicted complex MYL4-OSBPL11-RAB3GAP2
Organism: Homo sapiens
Complex Portal accession: CPX-16734

Components:
1. MYL4 (Myosin light chain 4, UniProt P12829)
2. OSBPL11 (Oxysterol-binding protein-related protein 11, UniProt Q9BXB4)
3. RAB3GAP2 (Rab3 GTPase-activating protein non-catalytic subunit, UniProt Q9H2M9)

hu.MAP: huMAP3_14856.1
Evidence: machine learning method evidence used in automatic assertion (ECO:0008004)